# RNA biosynthesis > transcriptional regulation > transcription factor (BBR/BPC)

Organism: Eragrostis curvula
Source: MapMan bin assignment (PLAZA 5.0)

Genes assigned to this bin (1):
- EJB05_46495

Identifier: 15.5.32
Parent bin: RNA biosynthesis > transcriptional regulation
